A KEGG organism pathway
Organism: Chromobacterium paludis (Prokaryotes > Bacteria > Betaproteobacteria > Chromobacterium)
Genes are placed on KEGG's reference pathway by orthology. The organism may not use every step.

Reaction sequence 1
1. L-Glutamine => Carbamoyl phosphate. 2 ATP + L-Glutamine + HCO3- + H2O <=> 2 ADP + Orthophosphate + L-Glutamate + Carbamoyl phosphate (R00575, EC 6.3.5.5). Catalysed by carbamoyl-phosphate synthase large subunit: carB (FYK34_13795); carbamoyl-phosphate synthase small subunit: carA (FYK34_13805).
2. Carbamoyl phosphate => N-Carbamoyl-L-aspartate. Carbamoyl phosphate + L-Aspartate <=> Orthophosphate + N-Carbamoyl-L-aspartate (R01397, EC 2.1.3.2). Catalysed by aspartate carbamoyltransferase catalytic subunit: pyrB (FYK34_16805); aspartate carbamoyltransferase regulatory subunit: FYK34_16800.
3. N-Carbamoyl-L-aspartate <=> (S)-Dihydroorotate. (S)-Dihydroorotate + H2O <=> N-Carbamoyl-L-aspartate (R01993, EC 3.5.2.3). Catalysed by dihydroorotase: pyrC (FYK34_18630).
4. (S)-Dihydroorotate <=> Orotate. (S)-Dihydroorotate + Fumarate <=> Orotate + Succinate (R01867, EC 1.3.98.1). Catalysed by dihydroorotate dehydrogenase (fumarate): FYK34_12210. Alternatively: (S)-Dihydroorotate + Quinone <=> Orotate + Hydroquinone (R01868, EC 1.3.5.2). Catalysed by dihydroorotate dehydrogenase: FYK34_04215.
5. Orotate + 5-Phospho-alpha-D-ribose 1-diphosphate <=> Orotidine 5'-phosphate. Orotidine 5'-phosphate + Diphosphate <=> Orotate + 5-Phospho-alpha-D-ribose 1-diphosphate (R01870, EC 2.4.2.10). Catalysed by orotate phosphoribosyltransferase: pyrE (FYK34_19045).
6. Orotidine 5'-phosphate => UMP. Orotidine 5'-phosphate <=> UMP + CO2 (R00965, EC 4.1.1.23). Catalysed by orotidine-5'-phosphate decarboxylase: pyrF (FYK34_09540).

Reaction sequence 2
1. UDP => dUDP. dUDP + Thioredoxin disulfide + H2O <=> Thioredoxin + UDP (R02018, EC 1.17.4.1). Catalysed by ribonucleoside-diphosphate reductase alpha chain: FYK34_02490, FYK34_06260; ribonucleoside-diphosphate reductase beta chain: FYK34_06240.
2. dUDP <=> dUTP. ATP + dUDP <=> ADP + dUTP (R02331, EC 2.7.4.6). Catalysed by nucleoside-diphosphate kinase: FYK34_12170.
3. dUTP => dUMP. dUTP + H2O <=> dUMP + Diphosphate (R02100, EC 3.6.1.23). Catalysed by dUTP diphosphatase: FYK34_09730.
4. dUMP => dTMP. dUMP + 5,10-Methylenetetrahydrofolate <=> Dihydrofolate + dTMP (R02101, EC 2.1.1.45). Catalysed by thymidylate synthase: FYK34_00880.
5. dTMP => dTDP. ATP + dTMP <=> ADP + dTDP (R02094, EC 2.7.4.9). Catalysed by dTMP kinase: FYK34_13070.
6. dTDP <=> dTTP. ATP + dTDP <=> ADP + dTTP (R02093, EC 2.7.4.6). Catalysed by nucleoside-diphosphate kinase: FYK34_12170.

Reaction sequence 3
1. UMP <=> UDP. ATP + UMP <=> ADP + UDP (R00158, EC 2.7.4.22). Catalysed by uridylate kinase: FYK34_06350.
2. UDP <=> UTP. ATP + UDP <=> ADP + UTP (R00156, EC 2.7.4.6). Catalysed by nucleoside-diphosphate kinase: FYK34_12170.
3. UTP => CTP. ATP + UTP + Ammonia <=> ADP + Orthophosphate + CTP (R00571, EC 6.3.4.2). Catalysed by CTP synthase: FYK34_11665. Alternatively: ATP + UTP + L-Glutamine + H2O <=> ADP + Orthophosphate + CTP + L-Glutamate (R00573, EC 6.3.4.2). Catalysed by CTP synthase: FYK34_11665.
4. CTP <=> CDP. ATP + CDP <=> ADP + CTP (R00570, EC 2.7.4.6). Catalysed by nucleoside-diphosphate kinase: FYK34_12170.

Reaction sequence 4
1. ADP => dADP. dADP + Thioredoxin disulfide + H2O <=> Thioredoxin + ADP (R02017, EC 1.17.4.1). Catalysed by ribonucleoside-diphosphate reductase alpha chain: FYK34_02490, FYK34_06260; ribonucleoside-diphosphate reductase beta chain: FYK34_06240.
2. dADP => dATP. ATP + dADP <=> ADP + dATP (R01137, EC 2.7.4.6). Catalysed by nucleoside-diphosphate kinase: FYK34_12170.
3. New starting compound: GDP => dGDP. dGDP + Thioredoxin disulfide + H2O <=> GDP + Thioredoxin (R02019, EC 1.17.4.1). Catalysed by ribonucleoside-diphosphate reductase alpha chain: FYK34_02490, FYK34_06260; ribonucleoside-diphosphate reductase beta chain: FYK34_06240.
4. dGDP => dGTP. ATP + dGDP <=> ADP + dGTP (R01857, EC 2.7.4.6). Catalysed by nucleoside-diphosphate kinase: FYK34_12170.
5. New starting compound: CDP => dCDP. dCDP + Thioredoxin disulfide + H2O <=> Thioredoxin + CDP (R02024, EC 1.17.4.1). Catalysed by ribonucleoside-diphosphate reductase alpha chain: FYK34_02490, FYK34_06260; ribonucleoside-diphosphate reductase beta chain: FYK34_06240.
6. dCDP <=> dCTP. ATP + dCDP <=> ADP + dCTP (R02326, EC 2.7.4.6). Catalysed by nucleoside-diphosphate kinase: FYK34_12170.
7. New starting compound: UDP => dUDP. Reaction R02018 (FYK34_02490, FYK34_06260, FYK34_06240), as in step 1 of reaction sequence 2.
8. dUDP <=> dUTP. Reaction R02331 (FYK34_12170), as in step 2 of reaction sequence 2.

Further reactions
  3-Oxopropanoate => 3-Hydroxypropanoate. 3-Hydroxypropanoate + NADP+ <=> 3-Oxopropanoate + NADPH + H+ (R09289, EC 1.1.1.-). Catalysed by 3-hydroxypropanoate dehydrogenase: FYK34_04220.
  Uracil => UMP. UMP + Diphosphate <=> Uracil + 5-Phospho-alpha-D-ribose 1-diphosphate (R00966, EC 2.4.2.9). Catalysed by uracil phosphoribosyltransferase: FYK34_12570.
  UMP => Uridine. UMP + H2O <=> Uridine + Orthophosphate (R00963, EC 3.1.3.5). Catalysed by 5'-nucleotidase: FYK34_09735; 5'-nucleotidase: FYK34_10425; 5'/3'-nucleotidase: surE (FYK34_12865).
  Uridine => UMP. ATP + Uridine <=> ADP + UMP (R00964, EC 2.7.1.48). Catalysed by uridine kinase: FYK34_01055.
  Uridine => UMP. UTP + Uridine <=> UDP + UMP (R00967). Catalysed by uridine kinase: FYK34_01055.
  Uridine => UMP. GTP + Uridine <=> GDP + UMP (R00968, EC 2.7.1.48). Catalysed by uridine kinase: FYK34_01055.
  Uridine => UMP. ITP + Uridine <=> IDP + UMP (R00970). Catalysed by uridine kinase: FYK34_01055.
  Uridine => UMP. dGTP + Uridine <=> dGDP + UMP (R01880). Catalysed by uridine kinase: FYK34_01055.
  Uridine => UMP. dTTP + Uridine <=> dTDP + UMP (R02097). Catalysed by uridine kinase: FYK34_01055.
  Uridine => UMP. dCTP + Uridine <=> dCDP + UMP (R02327). Catalysed by uridine kinase: FYK34_01055.
  Uridine => UMP. dUTP + Uridine <=> dUDP + UMP (R02332). Catalysed by uridine kinase: FYK34_01055.
  dUMP => dUDP. ATP + dUMP <=> ADP + dUDP (R02098, EC 2.7.4.9). Catalysed by dTMP kinase: FYK34_13070.
  dUMP => Deoxyuridine. dUMP + H2O <=> Deoxyuridine + Orthophosphate (R02102, EC 3.1.3.5). Catalysed by 5'-nucleotidase: FYK34_09735; 5'-nucleotidase: FYK34_10425; 5'/3'-nucleotidase: surE.
  Deoxyuridine => dUMP. ATP + Deoxyuridine <=> ADP + dUMP (R02099, EC 2.7.1.21). Catalysed by thymidine kinase: FYK34_07025.
  Deoxyuridine <=> Uracil. Deoxyuridine + Orthophosphate <=> Uracil + 2-Deoxy-D-ribose 1-phosphate (R02484, EC 2.4.2.4). Catalysed by thymidine phosphorylase: deoA (FYK34_12970).
  dTMP => Thymidine. dTMP + H2O <=> Thymidine + Orthophosphate (R01569, EC 3.1.3.5). Catalysed by 5'-nucleotidase: FYK34_09735; 5'-nucleotidase: FYK34_10425; 5'/3'-nucleotidase: surE.
  Thymidine => dTMP. ATP + Thymidine <=> ADP + dTMP (R01567, EC 2.7.1.21). Catalysed by thymidine kinase: FYK34_07025.
  Thymidine <=> Thymine + 2-Deoxy-D-ribose 1-phosphate. Thymidine + Orthophosphate <=> Thymine + 2-Deoxy-D-ribose 1-phosphate (R01570, EC 2.4.2.4). Catalysed by thymidine phosphorylase: deoA.
  dTTP => dTMP. dTTP + H2O <=> dTMP + Diphosphate (R11323, EC 3.6.1.-). Catalysed by nucleoside triphosphate pyrophosphatase: FYK34_17540.
  UTP => UMP. UTP + H2O <=> UMP + Diphosphate (R00662, EC 3.6.1.-). Catalysed by nucleoside triphosphate pyrophosphatase: FYK34_17540; UTP pyrophosphatase: FYK34_16755.
  UTP => dUTP. UTP + Formate <=> dUTP + CO2 + H2O (R11635, EC 1.1.98.6). Catalysed by ribonucleoside-triphosphate reductase (formate): nrdD (FYK34_06310).
  CTP => CMP. CTP + H2O <=> CMP + Diphosphate (R00515, EC 3.6.1.-). Catalysed by nucleoside triphosphate pyrophosphatase: FYK34_17540.
  Cytidine => CMP. ATP + Cytidine <=> ADP + CMP (R00513, EC 2.7.1.48). Catalysed by uridine kinase: FYK34_01055.
  CMP => Cytidine. CMP + H2O <=> Cytidine + Orthophosphate (R00511, EC 3.1.3.5). Catalysed by 5'-nucleotidase: FYK34_09735; 5'-nucleotidase: FYK34_10425; 5'/3'-nucleotidase: surE.
  Cytidine => CMP. UTP + Cytidine <=> UDP + CMP (R00516). Catalysed by uridine kinase: FYK34_01055.
  CMP <=> CDP. ATP + CMP <=> ADP + CDP (R00512, EC 2.7.4.25). Catalysed by CMP/dCMP kinase: FYK34_09565.
  dCMP => Deoxycytidine. dCMP + H2O <=> Deoxycytidine + Orthophosphate (R01664, EC 3.1.3.5). Catalysed by 5'-nucleotidase: FYK34_09735; 5'-nucleotidase: FYK34_10425; 5'/3'-nucleotidase: surE.
  dCMP <=> dCDP. ATP + dCMP <=> ADP + dCDP (R01665, EC 2.7.4.25). Catalysed by CMP/dCMP kinase: FYK34_09565.
  2'-Deoxy-5-hydroxymethylcytidine-5'-diphosphate => 2'-Deoxy-5-hydroxymethylcytidine-5'-triphosphate. 2'-Deoxy-5-hydroxymethylcytidine-5'-diphosphate + ATP <=> 2'-Deoxy-5-hydroxymethylcytidine-5'-triphosphate + ADP (R00139, EC 2.7.4.6). Catalysed by nucleoside-diphosphate kinase: FYK34_12170.
  Deoxycytidine => Deoxyuridine. Deoxycytidine + H2O <=> Deoxyuridine + Ammonia (R02485, EC 3.5.4.5). Catalysed by cytidine deaminase: FYK34_06450.
  dCTP => dUTP. dCTP + H2O <=> dUTP + Ammonia (R02325, EC 3.5.4.13). Catalysed by dCTP deaminase: FYK34_12230.
  Cytidine => CMP. GTP + Cytidine <=> GDP + CMP (R00517, EC 2.7.1.48). Catalysed by uridine kinase: FYK34_01055.
  Cytidine => CMP. dATP + Cytidine <=> dADP + CMP (R01548). Catalysed by uridine kinase: FYK34_01055.
  Cytidine => Uridine. Cytidine + H2O <=> Uridine + Ammonia (R01878, EC 3.5.4.5). Catalysed by cytidine deaminase: FYK34_06450.
  Cytidine => CMP. dGTP + Cytidine <=> dGDP + CMP (R02091). Catalysed by uridine kinase: FYK34_01055.
  Cytidine => CMP. dCTP + Cytidine <=> dCDP + CMP (R02371). Catalysed by uridine kinase: FYK34_01055.
  Cytidine => CMP. dUTP + Cytidine <=> dUDP + CMP (R02372). Catalysed by uridine kinase: FYK34_01055.
  CTP => dCTP. CTP + Formate <=> dCTP + CO2 + H2O (R11636, EC 1.1.98.6). Catalysed by ribonucleoside-triphosphate reductase (formate): nrdD.
  2',3'-Cyclic UMP => 3'-UMP. 2',3'-Cyclic UMP + H2O <=> 3'-UMP (R03538, EC 3.1.4.16). Catalysed by 2',3'-cyclic-nucleotide 2'-phosphodiesterase / 3'-nucleotidase: FYK34_03370.
  3'-UMP => Uridine. 3'-UMP + H2O <=> Uridine + Orthophosphate (R01877, EC 3.1.3.6). Catalysed by 2',3'-cyclic-nucleotide 2'-phosphodiesterase / 3'-nucleotidase: FYK34_03370; 5'/3'-nucleotidase: surE.
  2',3'-Cyclic CMP => 3'-CMP. 2',3'-Cyclic CMP + H2O <=> 3'-CMP (R03929, EC 3.1.4.16). Catalysed by 2',3'-cyclic-nucleotide 2'-phosphodiesterase / 3'-nucleotidase: FYK34_03370.
  3'-CMP => Cytidine. 3'-CMP + H2O <=> Cytidine + Orthophosphate (R02370, EC 3.1.3.6). Catalysed by 2',3'-cyclic-nucleotide 2'-phosphodiesterase / 3'-nucleotidase: FYK34_03370; 5'/3'-nucleotidase: surE.

Compounds on the reference map, across all species
UDP; DNA; RNA; CMP; CTP; L-Glutamine; UTP; Urea; beta-Alanine; UMP; Uracil; CDP; 5-Phospho-alpha-D-ribose 1-diphosphate; Carbamoyl phosphate; Thymine; Thymidine; 3-Oxopropanoate; dCMP; Orotate; Uridine; (S)-Dihydroorotate; dTDP; dTMP; dUMP; Cytosine; Malonate; 5,6-Dihydrouracil; N-Carbamoyl-L-aspartate; dCTP; dTTP; dUTP; Cytidine; Deoxyuridine; 2-Deoxy-D-ribose 1-phosphate; dCDP; Barbiturate; Deoxycytidine; 3',5'-Cyclic CMP; 3-Hydroxypropanoate; Orotidine 5'-phosphate; Pseudouridine 5'-phosphate; (R)-3-Amino-2-methylpropanoate; dUDP; 3'-UMP; Carbamate; Pseudouridine; Methylmalonate; 2',3'-Cyclic CMP; 2',3'-Cyclic UMP; 5-Methylcytosine; 3-Ureidopropionate; 5-Hydroxymethyldeoxycytidylate; 5-Methylbarbiturate; 3'-CMP; P1,P4-Bis(5'-uridyl) tetraphosphate; 2'-Deoxy-5-hydroxymethylcytidine-5'-diphosphate; 2'-Deoxy-5-hydroxymethylcytidine-5'-triphosphate; 3-Oxo-3-ureidopropanoate; (Z)-3-Ureidoacrylate peracid; (Z)-3-Peroxyaminoacrylate; Aminoacrylate; Ureidoacrylate; 3-Oxo-3-ureidoisobutyrate; (R)-5,6-Dihydrothymine; (R)-3-Ureidoisobutyrate; 3',5'-Cyclic UMP

This pathway is Pyrimidine metabolism - Chromobacterium paludis.
KEGG pathway chrm00240
Class: Metabolism > Nucleotide metabolism

Modules complete in this genome
  De novo pyrimidine biosynthesis, glutamine (+ PRPP) => UMP (M00051)
  Pyrimidine ribonucleotide biosynthesis, UMP => UDP/UTP,CDP/CTP (M00052)
  Deoxyribonucleotide biosynthesis, ADP/GDP/CDP/UDP => dATP/dGTP/dCTP/dUTP (M00053)
  Pyrimidine deoxyribonucleotide biosynthesis, UDP => dTTP (M00938)

Related pathways
  Pentose phosphate pathway; Arginine biosynthesis; Alanine, aspartate and glutamate metabolism; Valine, leucine and isoleucine degradation; beta-Alanine metabolism
